D-gluconate degradation in Pomatorhinus ruficollis

Class: Carbohydrate acid metabolism. Proteins placed by automatic annotation (unreviewed entries).

Member: gluconokinase (EC 2.7.1.12). Genes: Idnk (PORRUF_R07901, A0A7L4IQG0)
  D-gluconate + ATP = 6-phospho-D-gluconate + ADP + H(+) [RHEA:19433]
